Organism: Pisum sativum

Inferred computationally, by protein orthology, from the curated rice pathway; names of forms and residue numbers follow that pathway's proteins.

Steps, following the curated links (steps without a link are placed after those that make their inputs):

1. 4,4-dimethyl-5alpha-cholesta-8,24-dien-3-beta-ol+NAD(P)H+O2->4alpha-hydroxymethyl-4beta-methyl-5alpha-cholesta-8,24-dien-3beta-ol+NAD(P)++H2O
Equation: 4,4-dimethyl-5alpha-cholesta-8,24-dien-3-beta-ol + NAD(P)H + O2 => 4alpha-hydroxymethyl-4beta-methyl-5alpha-cholesta-8,24-dien-3beta-ol + NAD(P)+ + H2O
Compartment: cytosol
Where:
  NAD(P)H = any of NADH, NADPH
  NAD(P)+ = any of NAD+, NADP+
Followed by: step 2

2. 4alpha-hydroxymethyl-4beta-methyl-5alpha-cholesta-8,24-dien-3beta-ol+NAD(P)H+O2->4alpha-formyl-4beta-methyl-5alpha-cholesta-8,24-dien-3beta-ol+NAD(P)++H2O
Equation: 4alpha-hydroxymethyl-4beta-methyl-5alpha-cholesta-8,24-dien-3beta-ol + O2 + NAD(P)H => 4alpha-formyl-4beta-methyl-5alpha-cholesta-8,24-dien-3beta-ol + NAD(P)+ + 2 H2O
Compartment: cytosol
Followed by: step 3

3. 4alpha-formyl-4beta-methyl-5alpha-cholesta-8,24-dien-3beta-ol+NAD(P)H+O2->4alpha-carboxy-4beta-methyl-5alpha-cholesta-8,24-dien-3beta-ol+NAD(P)++H2O
Equation: 4alpha-formyl-4beta-methyl-5alpha-cholesta-8,24-dien-3beta-ol + NAD(P)H + O2 => 4alpha-carboxy-4beta-methyl-5alpha-cholesta-8,24-dien-3beta-ol + NAD(P)+ + H2O
Compartment: cytosol
Catalysed by: Psat2g110480, C-4 methylsterol oxidase activity (EC 1.14.18.9)

4. 4-alpha-methyl zymosterol+NAD(P)H+O2->4alpha-hydroxymethyl-5alpha-cholesta-8,24-dien-3beta-ol+NAD(P)++H2O
Equation: 4-alpha-methyl zymosterol + NAD(P)H + O2 => 4alpha-hydroxymethyl-5alpha-cholesta-8,24-dien-3beta-ol + NAD(P)+ + H2O
Compartment: cytosol
Followed by: step 5

5. 4alpha-hydroxymethyl-5alpha-cholesta-8,24-dien-3beta-ol+NAD(P)H+O2->4alpha-formyl-5alpha-cholesta-8,24-dien-3beta-ol+NAD(P)++H2O
Equation: 4alpha-hydroxymethyl-5alpha-cholesta-8,24-dien-3beta-ol + NAD(P)H + O2 => 4alpha-formyl-5alpha-cholesta-8,24-dien-3beta-ol + NAD(P)+ + 2 H2O
Compartment: cytosol
Followed by: step 6

6. 4alpha-formyl-5alpha-cholesta-8,24-dien-3beta-ol+NAD(P)H+O2->4alpha-carboxy-5alpha-cholesta-8,24-dien-3beta-ol+NAD(P)++H2O
Equation: 4alpha-formyl-5alpha-cholesta-8,24-dien-3beta-ol + NAD(P)H + O2 => 4alpha-carboxy-5alpha-cholesta-8,24-dien-3beta-ol + NAD(P)+ + H2O
Compartment: cytosol

7. Farnesyl-diphosphate farnesyltransferase
Equation: FAPP => PPi + PSQPP
Compartment: cytosol
Catalysed by: Psat7g182120, obsolete farnesyl-diphosphate farnesyltransferase activity (EC 2.5.1.21)
Where:
  FAPP = 2-trans,6-trans-farnesyl diphosphate(3-)
  PSQPP = presqualene diphosphate
Followed by: step 8

8. presqualene diphosphate+NAD(P)H->squalene+NAD(P)++diphosphate
Equation: PSQPP + NAD(P)H => SQNE + NAD(P)+ + PPi
Compartment: cytosol
Catalysed by: Psat7g182120, obsolete farnesyl-diphosphate farnesyltransferase activity (EC 2.5.1.21)
Where:
  SQNE = squalene

9. zymosterol->5alpha-cholesta-7,24-dien-3beta-ol
Equation: ZSOL => 5alpha-cholesta-7,24-dien-3beta-ol
Compartment: cytosol
Catalysed by: Psat1g039080, cholestenol delta-isomerase activity (EC 5.3.3.5)
Where:
  ZSOL = zymosterol

Participating genes (3): Psat1g039080, Psat2g110480, Psat7g182120

Pathway: Cholesterol biosynthesis I
Plant Reactome R-PSA-1119559; GO: obsolete cholesterol biosynthetic process via lathosterol (GO:0033490)

Parent pathway: Fatty acid and lipid metabolism